ecHepG2_batch (ecModels, ecHepG2): Leukotriene metabolism (part 4 of 7)
Organism: Homo sapiens
1279 reactions and 135 genes.

reaction | equation | compartment | EC | gene rule | PMID
HMR_1251No3: (No3) | 0.0095785 prot_O14975 [extracellular] + pmet_HMR_1251 [peroxisome] → 20-CoA-20-oxo-LTB4 [peroxisome] + AMP [peroxisome] + PPi [peroxisome] | several | - | SLC27A2 | -
HMR_1251No4: (No4) | 0.0095785 prot_P33121 [extracellular] + pmet_HMR_1251 [peroxisome] → 20-CoA-20-oxo-LTB4 [peroxisome] + AMP [peroxisome] + PPi [peroxisome] | several | - | ACSL1 | -
HMR_1251No5: (No5) | 0.0095785 prot_Q9UKU0 [extracellular] + pmet_HMR_1251 [peroxisome] → 20-CoA-20-oxo-LTB4 [peroxisome] + AMP [peroxisome] + PPi [peroxisome] | several | - | ACSL6 | -
HMR_1251No6: (No6) | 0.0095785 prot_Q9ULC5 [extracellular] + pmet_HMR_1251 [peroxisome] → 20-CoA-20-oxo-LTB4 [peroxisome] + AMP [peroxisome] + PPi [peroxisome] | several | - | ACSL5 | -
HMR_1246No2: (No2) | 1.1431e-06 prot_P16152 [extracellular] + pmet_HMR_1246 [peroxisome] → 20-COOH-LTB4 [peroxisome] + H+ [peroxisome] + NADPH [peroxisome] | several | - | CBR1 | -
HMR_1186 | 5-oxo-(6E)-12-epi-LTB4 → 5-oxo-12-HETE | cytosol | - | - | -
HMR_1186_REV: (reversible) | 5-oxo-12-HETE → 5-oxo-(6E)-12-epi-LTB4 | cytosol | - | - | -
arm_HMR_1190: (arm) | 5-oxo-(6E)-12-epi-LTB4 + H+ + NADPH → pmet_HMR_1190 | cytosol | - | DHRS4 or CBR1 | -
HMR_1190No1: (No1) | 1.5518e-06 prot_Q9BTZ2 [extracellular] + pmet_HMR_1190 [cytosol] → 6-trans-12-epi-LTB4 [cytosol] + NADP+ [cytosol] | several | - | DHRS4 | -
arm_HMR_1190_REV: (reversible) (arm) | 6-trans-12-epi-LTB4 + NADP+ → pmet_HMR_1190_REV | cytosol | - | DHRS4 or CBR1 | -
HMR_1190_REVNo1: (reversible) (No1) | 1.1431e-06 prot_Q9BTZ2 [extracellular] + pmet_HMR_1190_REV [cytosol] → 5-oxo-(6E)-12-epi-LTB4 [cytosol] + H+ [cytosol] + NADPH [cytosol] | several | - | DHRS4 | -
arm_HMR_1193: (arm) | 5-oxo-(6E)-12-epi-LTB4 + H+ + NADPH → pmet_HMR_1193 | cytosol | - | CYP2D6 or CYP3A5 or CYP19A1 or CYP1A1 or CYP3A7 or CYP2S1 or CYP4F11 or CYP4F12 | -
HMR_1193No1: (No1) | 2.1786e-05 prot_P10635 [extracellular] + pmet_HMR_1193 [cytosol] → 6,7-dihydro-5-oxo-12-epi-LTB4 [cytosol] + NADP+ [cytosol] | several | - | CYP2D6 | -
arm_HMR_1193_REV: (reversible) (arm) | 6,7-dihydro-5-oxo-12-epi-LTB4 + NADP+ → pmet_HMR_1193_REV | cytosol | - | CYP2D6 or CYP3A5 or CYP19A1 or CYP1A1 or CYP3A7 or CYP2S1 or CYP4F11 or CYP4F12 | -
HMR_1193_REVNo1: (reversible) (No1) | 2.2694e-06 prot_P10635 [extracellular] + pmet_HMR_1193_REV [cytosol] → 5-oxo-(6E)-12-epi-LTB4 [cytosol] + H+ [cytosol] + NADPH [cytosol] | several | - | CYP2D6 | -
HMR_1193_REVNo2: (reversible) (No2) | 2.2694e-06 prot_P20815 [extracellular] + pmet_HMR_1193_REV [cytosol] → 5-oxo-(6E)-12-epi-LTB4 [cytosol] + H+ [cytosol] + NADPH [cytosol] | several | - | CYP3A5 | -
HMR_1193_REVNo3: (reversible) (No3) | 5.3163e-06 prot_P11511 [extracellular] + pmet_HMR_1193_REV [cytosol] → 5-oxo-(6E)-12-epi-LTB4 [cytosol] + H+ [cytosol] + NADPH [cytosol] | several | - | CYP19A1 | -
HMR_1193_REVNo4: (reversible) (No4) | 2.2694e-06 prot_P04798 [extracellular] + pmet_HMR_1193_REV [cytosol] → 5-oxo-(6E)-12-epi-LTB4 [cytosol] + H+ [cytosol] + NADPH [cytosol] | several | - | CYP1A1 | -
HMR_1193_REVNo5: (reversible) (No5) | 2.2694e-06 prot_P24462 [extracellular] + pmet_HMR_1193_REV [cytosol] → 5-oxo-(6E)-12-epi-LTB4 [cytosol] + H+ [cytosol] + NADPH [cytosol] | several | - | CYP3A7 | -
HMR_1193_REVNo6: (reversible) (No6) | 2.2694e-06 prot_Q96SQ9 [extracellular] + pmet_HMR_1193_REV [cytosol] → 5-oxo-(6E)-12-epi-LTB4 [cytosol] + H+ [cytosol] + NADPH [cytosol] | several | - | CYP2S1 | -
HMR_1193_REVNo7: (reversible) (No7) | 6.5669e-06 prot_Q9HBI6 [extracellular] + pmet_HMR_1193_REV [cytosol] → 5-oxo-(6E)-12-epi-LTB4 [cytosol] + H+ [cytosol] + NADPH [cytosol] | several | - | CYP4F11 | -
HMR_1193_REVNo8: (reversible) (No8) | 2.2694e-06 prot_Q9HCS2 [extracellular] + pmet_HMR_1193_REV [cytosol] → 5-oxo-(6E)-12-epi-LTB4 [cytosol] + H+ [cytosol] + NADPH [cytosol] | several | - | CYP4F12 | -
arm_HMR_1200_REV: (reversible) (arm) | 6,7-dihydro-5-oxo-12-epi-LTB4 + ATP + CoA → pmet_HMR_1200_REV | cytosol | - | ACSL4 or ACSL3 or SLC27A2 or ACSL1 or ACSL6 or ACSL5 | -
HMR_1200_REVNo1: (reversible) (No1) | 0.0095785 prot_O60488 [extracellular] + pmet_HMR_1200_REV [cytosol] → 5-oxo-12(S)-hydroxy-eicosa-(8E,10E,14Z)-trienoyl-CoA [cytosol] + AMP [cytosol] + PPi [cytosol] | several | - | ACSL4 | -
arm_HMR_1200: (arm) | 5-oxo-12(S)-hydroxy-eicosa-(8E,10E,14Z)-trienoyl-CoA + AMP + PPi → pmet_HMR_1200 | cytosol | - | ACSL4 or ACSL3 or SLC27A2 or ACSL1 or ACSL6 or ACSL5 | -
HMR_1200No1: (No1) | 0.00023148 prot_O60488 [extracellular] + pmet_HMR_1200 [cytosol] → 6,7-dihydro-5-oxo-12-epi-LTB4 [cytosol] + ATP [cytosol] + CoA [cytosol] | several | - | ACSL4 | -
HMR_1200No2: (No2) | 0.00023148 prot_O95573 [extracellular] + pmet_HMR_1200 [cytosol] → 6,7-dihydro-5-oxo-12-epi-LTB4 [cytosol] + ATP [cytosol] + CoA [cytosol] | several | - | ACSL3 | -
HMR_1200No3: (No3) | 0.00023148 prot_O14975 [extracellular] + pmet_HMR_1200 [cytosol] → 6,7-dihydro-5-oxo-12-epi-LTB4 [cytosol] + ATP [cytosol] + CoA [cytosol] | several | - | SLC27A2 | -
HMR_1200No4: (No4) | 0.00023148 prot_P33121 [extracellular] + pmet_HMR_1200 [cytosol] → 6,7-dihydro-5-oxo-12-epi-LTB4 [cytosol] + ATP [cytosol] + CoA [cytosol] | several | - | ACSL1 | -
HMR_1200No5: (No5) | 0.00023148 prot_Q9UKU0 [extracellular] + pmet_HMR_1200 [cytosol] → 6,7-dihydro-5-oxo-12-epi-LTB4 [cytosol] + ATP [cytosol] + CoA [cytosol] | several | - | ACSL6 | -
HMR_1200No6: (No6) | 0.00023148 prot_Q9ULC5 [extracellular] + pmet_HMR_1200 [cytosol] → 6,7-dihydro-5-oxo-12-epi-LTB4 [cytosol] + ATP [cytosol] + CoA [cytosol] | several | - | ACSL5 | -
HMR_1200_REVNo2: (reversible) (No2) | 0.0095785 prot_O95573 [extracellular] + pmet_HMR_1200_REV [cytosol] → 5-oxo-12(S)-hydroxy-eicosa-(8E,10E,14Z)-trienoyl-CoA [cytosol] + AMP [cytosol] + PPi [cytosol] | several | - | ACSL3 | -
HMR_1200_REVNo3: (reversible) (No3) | 0.0095785 prot_O14975 [extracellular] + pmet_HMR_1200_REV [cytosol] → 5-oxo-12(S)-hydroxy-eicosa-(8E,10E,14Z)-trienoyl-CoA [cytosol] + AMP [cytosol] + PPi [cytosol] | several | - | SLC27A2 | -
HMR_1200_REVNo4: (reversible) (No4) | 0.0095785 prot_P33121 [extracellular] + pmet_HMR_1200_REV [cytosol] → 5-oxo-12(S)-hydroxy-eicosa-(8E,10E,14Z)-trienoyl-CoA [cytosol] + AMP [cytosol] + PPi [cytosol] | several | - | ACSL1 | -
HMR_1200_REVNo5: (reversible) (No5) | 0.0095785 prot_Q9UKU0 [extracellular] + pmet_HMR_1200_REV [cytosol] → 5-oxo-12(S)-hydroxy-eicosa-(8E,10E,14Z)-trienoyl-CoA [cytosol] + AMP [cytosol] + PPi [cytosol] | several | - | ACSL6 | -
HMR_1200_REVNo6: (reversible) (No6) | 0.0095785 prot_Q9ULC5 [extracellular] + pmet_HMR_1200_REV [cytosol] → 5-oxo-12(S)-hydroxy-eicosa-(8E,10E,14Z)-trienoyl-CoA [cytosol] + AMP [cytosol] + PPi [cytosol] | several | - | ACSL5 | -
HMR_1193No2: (No2) | 2.1786e-05 prot_P20815 [extracellular] + pmet_HMR_1193 [cytosol] → 6,7-dihydro-5-oxo-12-epi-LTB4 [cytosol] + NADP+ [cytosol] | several | - | CYP3A5 | -
HMR_1193No3: (No3) | 5.3163e-06 prot_P11511 [extracellular] + pmet_HMR_1193 [cytosol] → 6,7-dihydro-5-oxo-12-epi-LTB4 [cytosol] + NADP+ [cytosol] | several | - | CYP19A1 | -
HMR_1193No4: (No4) | 2.1786e-05 prot_P04798 [extracellular] + pmet_HMR_1193 [cytosol] → 6,7-dihydro-5-oxo-12-epi-LTB4 [cytosol] + NADP+ [cytosol] | several | - | CYP1A1 | -
HMR_1193No5: (No5) | 2.1786e-05 prot_P24462 [extracellular] + pmet_HMR_1193 [cytosol] → 6,7-dihydro-5-oxo-12-epi-LTB4 [cytosol] + NADP+ [cytosol] | several | - | CYP3A7 | -
HMR_1193No6: (No6) | 2.1786e-05 prot_Q96SQ9 [extracellular] + pmet_HMR_1193 [cytosol] → 6,7-dihydro-5-oxo-12-epi-LTB4 [cytosol] + NADP+ [cytosol] | several | - | CYP2S1 | -
HMR_1193No7: (No7) | 0.0006065 prot_Q9HBI6 [extracellular] + pmet_HMR_1193 [cytosol] → 6,7-dihydro-5-oxo-12-epi-LTB4 [cytosol] + NADP+ [cytosol] | several | - | CYP4F11 | -
HMR_1193No8: (No8) | 2.1786e-05 prot_Q9HCS2 [extracellular] + pmet_HMR_1193 [cytosol] → 6,7-dihydro-5-oxo-12-epi-LTB4 [cytosol] + NADP+ [cytosol] | several | - | CYP4F12 | -
HMR_1190_REVNo2: (reversible) (No2) | 1.1431e-06 prot_P16152 [extracellular] + pmet_HMR_1190_REV [cytosol] → 5-oxo-(6E)-12-epi-LTB4 [cytosol] + H+ [cytosol] + NADPH [cytosol] | several | - | CBR1 | -
HMR_1190No2: (No2) | 1.5518e-06 prot_P16152 [extracellular] + pmet_HMR_1190 [cytosol] → 6-trans-12-epi-LTB4 [cytosol] + NADP+ [cytosol] | several | - | CBR1 | -
arm_HMR_1088: (arm) | CoA + N-acetyl-LTE4 → pmet_HMR_1088 | cytosol | - | ZDHHC6 or HHAT or LPCAT2 or NAT14 or SH3GLB1 or ZDHHC8 or PNPLA3 or NAA10 or PORCN or PLA2G15 or ZDHHC2 or YKT6 or NAT9 or NAA40 or LPCAT3 or NAA50 or NAA60 or LPGAT1 or MBOAT7 or NAT10 or ZDHHC4 or ESCO1 or NAT8 or LIPT1 or LPCAT1 or ZDHHC7 or ZDHHC5 or ZDHHC12 or ZDHHC3 or ZDHHC16 or ESCO2 or LCLAT1 or NAA20 or ZDHHC24 or ZDHHC14 or ZDHHC21 or LPCAT4 or ZDHHC13 or MBOAT4 or ZDHHC20 or ZDHHC23 or ZDHHC17 or ZDHHC9 or ZDHHC11 or ZDHHC18 or NAA80 | -
HMR_1088No1: (No1) | pmet_HMR_1088 [cytosol] + 9.4162e-06 prot_Q9H6R6 [extracellular] → acetyl-CoA [cytosol] + leukotriene E4 [cytosol] | several | - | ZDHHC6 | -
arm_HMR_1088_REV: (reversible) (arm) | acetyl-CoA + leukotriene E4 → pmet_HMR_1088_REV | cytosol | - | ZDHHC6 or HHAT or LPCAT2 or NAT14 or SH3GLB1 or ZDHHC8 or PNPLA3 or NAA10 or PORCN or PLA2G15 or ZDHHC2 or YKT6 or NAT9 or NAA40 or LPCAT3 or NAA50 or NAA60 or LPGAT1 or MBOAT7 or NAT10 or ZDHHC4 or ESCO1 or NAT8 or LIPT1 or LPCAT1 or ZDHHC7 or ZDHHC5 or ZDHHC12 or ZDHHC3 or ZDHHC16 or ESCO2 or LCLAT1 or NAA20 or ZDHHC24 or ZDHHC14 or ZDHHC21 or LPCAT4 or ZDHHC13 or MBOAT4 or ZDHHC20 or ZDHHC23 or ZDHHC17 or ZDHHC9 or ZDHHC11 or ZDHHC18 or NAA80 | -
HMR_1088_REVNo1: (reversible) (No1) | 7.215e-06 prot_Q9H6R6 [extracellular] + pmet_HMR_1088_REV [cytosol] → CoA [cytosol] + N-acetyl-LTE4 [cytosol] | several | - | ZDHHC6 | -
HMR_1088_REVNo2: (reversible) (No2) | 7.215e-06 prot_Q5VTY9 [extracellular] + pmet_HMR_1088_REV [cytosol] → CoA [cytosol] + N-acetyl-LTE4 [cytosol] | several | - | HHAT | -
HMR_1088_REVNo3: (reversible) (No3) | 0.00038389 prot_Q7L5N7 [extracellular] + pmet_HMR_1088_REV [cytosol] → CoA [cytosol] + N-acetyl-LTE4 [cytosol] | several | - | LPCAT2 | -
HMR_1088_REVNo4: (reversible) (No4) | 7.215e-06 prot_Q8WUY8 [extracellular] + pmet_HMR_1088_REV [cytosol] → CoA [cytosol] + N-acetyl-LTE4 [cytosol] | several | - | NAT14 | -
HMR_1088_REVNo5: (reversible) (No5) | 7.215e-06 prot_Q9Y371 [extracellular] + pmet_HMR_1088_REV [cytosol] → CoA [cytosol] + N-acetyl-LTE4 [cytosol] | several | - | SH3GLB1 | -
HMR_1088_REVNo6: (reversible) (No6) | 7.215e-06 prot_Q9ULC8 [extracellular] + pmet_HMR_1088_REV [cytosol] → CoA [cytosol] + N-acetyl-LTE4 [cytosol] | several | - | ZDHHC8 | -
HMR_1088_REVNo7: (reversible) (No7) | 3.1095e-08 prot_Q9NST1 [extracellular] + pmet_HMR_1088_REV [cytosol] → CoA [cytosol] + N-acetyl-LTE4 [cytosol] | several | - | PNPLA3 | -
HMR_1088_REVNo8: (reversible) (No8) | 9.2593e-05 prot_P41227 [extracellular] + pmet_HMR_1088_REV [cytosol] → CoA [cytosol] + N-acetyl-LTE4 [cytosol] | several | - | NAA10 | -
HMR_1088_REVNo9: (reversible) (No9) | 7.215e-06 prot_Q9H237 [extracellular] + pmet_HMR_1088_REV [cytosol] → CoA [cytosol] + N-acetyl-LTE4 [cytosol] | several | - | PORCN | -
HMR_1088_REVNo10: (reversible) (No10) | 7.215e-06 prot_Q8NCC3 [extracellular] + pmet_HMR_1088_REV [cytosol] → CoA [cytosol] + N-acetyl-LTE4 [cytosol] | several | - | PLA2G15 | -
HMR_1088_REVNo11: (reversible) (No11) | 7.215e-06 prot_Q9UIJ5 [extracellular] + pmet_HMR_1088_REV [cytosol] → CoA [cytosol] + N-acetyl-LTE4 [cytosol] | several | - | ZDHHC2 | -
HMR_1088_REVNo12: (reversible) (No12) | 7.215e-06 prot_O15498 [extracellular] + pmet_HMR_1088_REV [cytosol] → CoA [cytosol] + N-acetyl-LTE4 [cytosol] | several | - | YKT6 | -
HMR_1088_REVNo13: (reversible) (No13) | 7.215e-06 prot_Q9BTE0 [extracellular] + pmet_HMR_1088_REV [cytosol] → CoA [cytosol] + N-acetyl-LTE4 [cytosol] | several | - | NAT9 | -
HMR_1088_REVNo14: (reversible) (No14) | 7.215e-06 prot_Q86UY6 [extracellular] + pmet_HMR_1088_REV [cytosol] → CoA [cytosol] + N-acetyl-LTE4 [cytosol] | several | - | NAA40 | -
HMR_1088_REVNo15: (reversible) (No15) | 0.00038389 prot_Q6P1A2 [extracellular] + pmet_HMR_1088_REV [cytosol] → CoA [cytosol] + N-acetyl-LTE4 [cytosol] | several | - | LPCAT3 | -
HMR_1088_REVNo16: (reversible) (No16) | 0.0015432 prot_Q9GZZ1 [extracellular] + pmet_HMR_1088_REV [cytosol] → CoA [cytosol] + N-acetyl-LTE4 [cytosol] | several | - | NAA50 | -
HMR_1088_REVNo17: (reversible) (No17) | 7.215e-06 prot_Q9H7X0 [extracellular] + pmet_HMR_1088_REV [cytosol] → CoA [cytosol] + N-acetyl-LTE4 [cytosol] | several | - | NAA60 | -
HMR_1088_REVNo18: (reversible) (No18) | 7.215e-06 prot_Q92604 [extracellular] + pmet_HMR_1088_REV [cytosol] → CoA [cytosol] + N-acetyl-LTE4 [cytosol] | several | - | LPGAT1 | -
HMR_1088_REVNo19: (reversible) (No19) | 7.215e-06 prot_Q96N66 [extracellular] + pmet_HMR_1088_REV [cytosol] → CoA [cytosol] + N-acetyl-LTE4 [cytosol] | several | - | MBOAT7 | -
HMR_1088_REVNo20: (reversible) (No20) | 7.215e-06 prot_Q9H0A0 [extracellular] + pmet_HMR_1088_REV [cytosol] → CoA [cytosol] + N-acetyl-LTE4 [cytosol] | several | - | NAT10 | -
HMR_1088_REVNo21: (reversible) (No21) | 7.215e-06 prot_Q9NPG8 [extracellular] + pmet_HMR_1088_REV [cytosol] → CoA [cytosol] + N-acetyl-LTE4 [cytosol] | several | - | ZDHHC4 | -
HMR_1088_REVNo22: (reversible) (No22) | 7.215e-06 prot_Q5FWF5 [extracellular] + pmet_HMR_1088_REV [cytosol] → CoA [cytosol] + N-acetyl-LTE4 [cytosol] | several | - | ESCO1 | -
HMR_1088_REVNo23: (reversible) (No23) | 7.215e-06 prot_Q9UHE5 [extracellular] + pmet_HMR_1088_REV [cytosol] → CoA [cytosol] + N-acetyl-LTE4 [cytosol] | several | - | NAT8 | -
HMR_1088_REVNo24: (reversible) (No24) | 7.215e-06 prot_Q9Y234 [extracellular] + pmet_HMR_1088_REV [cytosol] → CoA [cytosol] + N-acetyl-LTE4 [cytosol] | several | - | LIPT1 | -
HMR_1088_REVNo25: (reversible) (No25) | 0.00038389 prot_Q8NF37 [extracellular] + pmet_HMR_1088_REV [cytosol] → CoA [cytosol] + N-acetyl-LTE4 [cytosol] | several | - | LPCAT1 | -
HMR_1088_REVNo26: (reversible) (No26) | 7.215e-06 prot_Q9NXF8 [extracellular] + pmet_HMR_1088_REV [cytosol] → CoA [cytosol] + N-acetyl-LTE4 [cytosol] | several | - | ZDHHC7 | -
HMR_1088_REVNo27: (reversible) (No27) | 7.215e-06 prot_Q9C0B5 [extracellular] + pmet_HMR_1088_REV [cytosol] → CoA [cytosol] + N-acetyl-LTE4 [cytosol] | several | - | ZDHHC5 | -
HMR_1088_REVNo28: (reversible) (No28) | 7.215e-06 prot_Q96GR4 [extracellular] + pmet_HMR_1088_REV [cytosol] → CoA [cytosol] + N-acetyl-LTE4 [cytosol] | several | - | ZDHHC12 | -
HMR_1088_REVNo29: (reversible) (No29) | 7.215e-06 prot_Q9NYG2 [extracellular] + pmet_HMR_1088_REV [cytosol] → CoA [cytosol] + N-acetyl-LTE4 [cytosol] | several | - | ZDHHC3 | -
HMR_1088_REVNo30: (reversible) (No30) | 7.215e-06 prot_Q969W1 [extracellular] + pmet_HMR_1088_REV [cytosol] → CoA [cytosol] + N-acetyl-LTE4 [cytosol] | several | - | ZDHHC16 | -
HMR_1088_REVNo31: (reversible) (No31) | 7.215e-06 prot_Q56NI9 [extracellular] + pmet_HMR_1088_REV [cytosol] → CoA [cytosol] + N-acetyl-LTE4 [cytosol] | several | - | ESCO2 | -
HMR_1088_REVNo32: (reversible) (No32) | 7.215e-06 prot_Q6UWP7 [extracellular] + pmet_HMR_1088_REV [cytosol] → CoA [cytosol] + N-acetyl-LTE4 [cytosol] | several | - | LCLAT1 | -
HMR_1088_REVNo33: (reversible) (No33) | 0.0015432 prot_P61599 [extracellular] + pmet_HMR_1088_REV [cytosol] → CoA [cytosol] + N-acetyl-LTE4 [cytosol] | several | - | NAA20 | -
HMR_1088_REVNo34: (reversible) (No34) | 7.215e-06 prot_Q6UX98 [extracellular] + pmet_HMR_1088_REV [cytosol] → CoA [cytosol] + N-acetyl-LTE4 [cytosol] | several | - | ZDHHC24 | -
HMR_1088_REVNo35: (reversible) (No35) | 7.215e-06 prot_Q8IZN3 [extracellular] + pmet_HMR_1088_REV [cytosol] → CoA [cytosol] + N-acetyl-LTE4 [cytosol] | several | - | ZDHHC14 | -
HMR_1088_REVNo36: (reversible) (No36) | 7.215e-06 prot_Q8IVQ6 [extracellular] + pmet_HMR_1088_REV [cytosol] → CoA [cytosol] + N-acetyl-LTE4 [cytosol] | several | - | ZDHHC21 | -
HMR_1088_REVNo37: (reversible) (No37) | 0.00038389 prot_Q643R3 [extracellular] + pmet_HMR_1088_REV [cytosol] → CoA [cytosol] + N-acetyl-LTE4 [cytosol] | several | - | LPCAT4 | -
HMR_1088_REVNo38: (reversible) (No38) | 7.215e-06 prot_Q8IUH4 [extracellular] + pmet_HMR_1088_REV [cytosol] → CoA [cytosol] + N-acetyl-LTE4 [cytosol] | several | - | ZDHHC13 | -
HMR_1088_REVNo39: (reversible) (No39) | 7.215e-06 prot_Q96T53 [extracellular] + pmet_HMR_1088_REV [cytosol] → CoA [cytosol] + N-acetyl-LTE4 [cytosol] | several | - | MBOAT4 | -
HMR_1088_REVNo40: (reversible) (No40) | 7.215e-06 prot_Q5W0Z9 [extracellular] + pmet_HMR_1088_REV [cytosol] → CoA [cytosol] + N-acetyl-LTE4 [cytosol] | several | - | ZDHHC20 | -
HMR_1088_REVNo41: (reversible) (No41) | 7.215e-06 prot_Q8IYP9 [extracellular] + pmet_HMR_1088_REV [cytosol] → CoA [cytosol] + N-acetyl-LTE4 [cytosol] | several | - | ZDHHC23 | -
HMR_1088_REVNo42: (reversible) (No42) | 7.215e-06 prot_Q8IUH5 [extracellular] + pmet_HMR_1088_REV [cytosol] → CoA [cytosol] + N-acetyl-LTE4 [cytosol] | several | - | ZDHHC17 | -
HMR_1088_REVNo43: (reversible) (No43) | 7.215e-06 prot_Q9Y397 [extracellular] + pmet_HMR_1088_REV [cytosol] → CoA [cytosol] + N-acetyl-LTE4 [cytosol] | several | - | ZDHHC9 | -
HMR_1088_REVNo44: (reversible) (No44) | 7.215e-06 prot_Q9H8X9 [extracellular] + pmet_HMR_1088_REV [cytosol] → CoA [cytosol] + N-acetyl-LTE4 [cytosol] | several | - | ZDHHC11 | -
HMR_1088_REVNo45: (reversible) (No45) | 7.215e-06 prot_Q9NUE0 [extracellular] + pmet_HMR_1088_REV [cytosol] → CoA [cytosol] + N-acetyl-LTE4 [cytosol] | several | - | ZDHHC18 | -
HMR_1088_REVNo46: (reversible) (No46) | 7.215e-06 prot_Q93015 [extracellular] + pmet_HMR_1088_REV [cytosol] → CoA [cytosol] + N-acetyl-LTE4 [cytosol] | several | - | NAA80 | -
HMR_1088No2: (No2) | pmet_HMR_1088 [cytosol] + 9.4162e-06 prot_Q5VTY9 [extracellular] → acetyl-CoA [cytosol] + leukotriene E4 [cytosol] | several | - | HHAT | -
HMR_1088No3: (No3) | pmet_HMR_1088 [cytosol] + 0.00038389 prot_Q7L5N7 [extracellular] → acetyl-CoA [cytosol] + leukotriene E4 [cytosol] | several | - | LPCAT2 | -
HMR_1088No4: (No4) | pmet_HMR_1088 [cytosol] + 9.4162e-06 prot_Q8WUY8 [extracellular] → acetyl-CoA [cytosol] + leukotriene E4 [cytosol] | several | - | NAT14 | -
HMR_1088No5: (No5) | pmet_HMR_1088 [cytosol] + 6.4901e-05 prot_Q9Y371 [extracellular] → acetyl-CoA [cytosol] + leukotriene E4 [cytosol] | several | - | SH3GLB1 | -
HMR_1088No6: (No6) | pmet_HMR_1088 [cytosol] + 9.4162e-06 prot_Q9ULC8 [extracellular] → acetyl-CoA [cytosol] + leukotriene E4 [cytosol] | several | - | ZDHHC8 | -
HMR_1088No7: (No7) | pmet_HMR_1088 [cytosol] + 3.1095e-08 prot_Q9NST1 [extracellular] → acetyl-CoA [cytosol] + leukotriene E4 [cytosol] | several | - | PNPLA3 | -
HMR_1088No8: (No8) | pmet_HMR_1088 [cytosol] + 9.2593e-05 prot_P41227 [extracellular] → acetyl-CoA [cytosol] + leukotriene E4 [cytosol] | several | - | NAA10 | -
HMR_1088No9: (No9) | pmet_HMR_1088 [cytosol] + 9.4162e-06 prot_Q9H237 [extracellular] → acetyl-CoA [cytosol] + leukotriene E4 [cytosol] | several | - | PORCN | -
HMR_1088No10: (No10) | pmet_HMR_1088 [cytosol] + 9.4162e-06 prot_Q8NCC3 [extracellular] → acetyl-CoA [cytosol] + leukotriene E4 [cytosol] | several | - | PLA2G15 | -
HMR_1088No11: (No11) | pmet_HMR_1088 [cytosol] + 9.4162e-06 prot_Q9UIJ5 [extracellular] → acetyl-CoA [cytosol] + leukotriene E4 [cytosol] | several | - | ZDHHC2 | -
HMR_1088No12: (No12) | pmet_HMR_1088 [cytosol] + 9.4162e-06 prot_O15498 [extracellular] → acetyl-CoA [cytosol] + leukotriene E4 [cytosol] | several | - | YKT6 | -
HMR_1088No13: (No13) | pmet_HMR_1088 [cytosol] + 9.4162e-06 prot_Q9BTE0 [extracellular] → acetyl-CoA [cytosol] + leukotriene E4 [cytosol] | several | - | NAT9 | -
HMR_1088No14: (No14) | pmet_HMR_1088 [cytosol] + 9.4162e-06 prot_Q86UY6 [extracellular] → acetyl-CoA [cytosol] + leukotriene E4 [cytosol] | several | - | NAA40 | -
HMR_1088No15: (No15) | pmet_HMR_1088 [cytosol] + 0.00038389 prot_Q6P1A2 [extracellular] → acetyl-CoA [cytosol] + leukotriene E4 [cytosol] | several | - | LPCAT3 | -
HMR_1088No16: (No16) | pmet_HMR_1088 [cytosol] + 0.0015432 prot_Q9GZZ1 [extracellular] → acetyl-CoA [cytosol] + leukotriene E4 [cytosol] | several | - | NAA50 | -
HMR_1088No17: (No17) | pmet_HMR_1088 [cytosol] + 6.4901e-05 prot_Q9H7X0 [extracellular] → acetyl-CoA [cytosol] + leukotriene E4 [cytosol] | several | - | NAA60 | -
HMR_1088No18: (No18) | pmet_HMR_1088 [cytosol] + 9.4162e-06 prot_Q92604 [extracellular] → acetyl-CoA [cytosol] + leukotriene E4 [cytosol] | several | - | LPGAT1 | -
HMR_1088No19: (No19) | pmet_HMR_1088 [cytosol] + 9.4162e-06 prot_Q96N66 [extracellular] → acetyl-CoA [cytosol] + leukotriene E4 [cytosol] | several | - | MBOAT7 | -
HMR_1088No20: (No20) | pmet_HMR_1088 [cytosol] + 9.4162e-06 prot_Q9H0A0 [extracellular] → acetyl-CoA [cytosol] + leukotriene E4 [cytosol] | several | - | NAT10 | -
HMR_1088No21: (No21) | pmet_HMR_1088 [cytosol] + 9.4162e-06 prot_Q9NPG8 [extracellular] → acetyl-CoA [cytosol] + leukotriene E4 [cytosol] | several | - | ZDHHC4 | -
HMR_1088No22: (No22) | pmet_HMR_1088 [cytosol] + 9.4162e-06 prot_Q5FWF5 [extracellular] → acetyl-CoA [cytosol] + leukotriene E4 [cytosol] | several | - | ESCO1 | -
HMR_1088No23: (No23) | pmet_HMR_1088 [cytosol] + 9.4162e-06 prot_Q9UHE5 [extracellular] → acetyl-CoA [cytosol] + leukotriene E4 [cytosol] | several | - | NAT8 | -
HMR_1088No24: (No24) | 9.4162e-06 prot_Q9Y234 [extracellular] + pmet_HMR_1088 [cytosol] → acetyl-CoA [cytosol] + leukotriene E4 [cytosol] | several | - | LIPT1 | -
HMR_1088No25: (No25) | pmet_HMR_1088 [cytosol] + 0.00038389 prot_Q8NF37 [extracellular] → acetyl-CoA [cytosol] + leukotriene E4 [cytosol] | several | - | LPCAT1 | -
HMR_1088No26: (No26) | pmet_HMR_1088 [cytosol] + 9.4162e-06 prot_Q9NXF8 [extracellular] → acetyl-CoA [cytosol] + leukotriene E4 [cytosol] | several | - | ZDHHC7 | -
HMR_1088No27: (No27) | pmet_HMR_1088 [cytosol] + 9.4162e-06 prot_Q9C0B5 [extracellular] → acetyl-CoA [cytosol] + leukotriene E4 [cytosol] | several | - | ZDHHC5 | -
HMR_1088No28: (No28) | pmet_HMR_1088 [cytosol] + 9.4162e-06 prot_Q96GR4 [extracellular] → acetyl-CoA [cytosol] + leukotriene E4 [cytosol] | several | - | ZDHHC12 | -
HMR_1088No29: (No29) | pmet_HMR_1088 [cytosol] + 9.4162e-06 prot_Q9NYG2 [extracellular] → acetyl-CoA [cytosol] + leukotriene E4 [cytosol] | several | - | ZDHHC3 | -
HMR_1088No30: (No30) | pmet_HMR_1088 [cytosol] + 9.4162e-06 prot_Q969W1 [extracellular] → acetyl-CoA [cytosol] + leukotriene E4 [cytosol] | several | - | ZDHHC16 | -
HMR_1088No31: (No31) | pmet_HMR_1088 [cytosol] + 9.4162e-06 prot_Q56NI9 [extracellular] → acetyl-CoA [cytosol] + leukotriene E4 [cytosol] | several | - | ESCO2 | -
HMR_1088No32: (No32) | pmet_HMR_1088 [cytosol] + 9.4162e-06 prot_Q6UWP7 [extracellular] → acetyl-CoA [cytosol] + leukotriene E4 [cytosol] | several | - | LCLAT1 | -
HMR_1088No33: (No33) | pmet_HMR_1088 [cytosol] + 0.0015432 prot_P61599 [extracellular] → acetyl-CoA [cytosol] + leukotriene E4 [cytosol] | several | - | NAA20 | -
HMR_1088No34: (No34) | pmet_HMR_1088 [cytosol] + 9.4162e-06 prot_Q6UX98 [extracellular] → acetyl-CoA [cytosol] + leukotriene E4 [cytosol] | several | - | ZDHHC24 | -
HMR_1088No35: (No35) | pmet_HMR_1088 [cytosol] + 9.4162e-06 prot_Q8IZN3 [extracellular] → acetyl-CoA [cytosol] + leukotriene E4 [cytosol] | several | - | ZDHHC14 | -
HMR_1088No36: (No36) | pmet_HMR_1088 [cytosol] + 9.4162e-06 prot_Q8IVQ6 [extracellular] → acetyl-CoA [cytosol] + leukotriene E4 [cytosol] | several | - | ZDHHC21 | -
HMR_1088No37: (No37) | pmet_HMR_1088 [cytosol] + 0.00038389 prot_Q643R3 [extracellular] → acetyl-CoA [cytosol] + leukotriene E4 [cytosol] | several | - | LPCAT4 | -
HMR_1088No38: (No38) | pmet_HMR_1088 [cytosol] + 9.4162e-06 prot_Q8IUH4 [extracellular] → acetyl-CoA [cytosol] + leukotriene E4 [cytosol] | several | - | ZDHHC13 | -
HMR_1088No39: (No39) | pmet_HMR_1088 [cytosol] + 9.4162e-06 prot_Q96T53 [extracellular] → acetyl-CoA [cytosol] + leukotriene E4 [cytosol] | several | - | MBOAT4 | -
HMR_1088No40: (No40) | pmet_HMR_1088 [cytosol] + 9.4162e-06 prot_Q5W0Z9 [extracellular] → acetyl-CoA [cytosol] + leukotriene E4 [cytosol] | several | - | ZDHHC20 | -
HMR_1088No41: (No41) | pmet_HMR_1088 [cytosol] + 9.4162e-06 prot_Q8IYP9 [extracellular] → acetyl-CoA [cytosol] + leukotriene E4 [cytosol] | several | - | ZDHHC23 | -
HMR_1088No42: (No42) | pmet_HMR_1088 [cytosol] + 9.4162e-06 prot_Q8IUH5 [extracellular] → acetyl-CoA [cytosol] + leukotriene E4 [cytosol] | several | - | ZDHHC17 | -
HMR_1088No43: (No43) | pmet_HMR_1088 [cytosol] + 9.4162e-06 prot_Q9Y397 [extracellular] → acetyl-CoA [cytosol] + leukotriene E4 [cytosol] | several | - | ZDHHC9 | -
HMR_1088No44: (No44) | pmet_HMR_1088 [cytosol] + 9.4162e-06 prot_Q9H8X9 [extracellular] → acetyl-CoA [cytosol] + leukotriene E4 [cytosol] | several | - | ZDHHC11 | -
HMR_1088No45: (No45) | pmet_HMR_1088 [cytosol] + 9.4162e-06 prot_Q9NUE0 [extracellular] → acetyl-CoA [cytosol] + leukotriene E4 [cytosol] | several | - | ZDHHC18 | -
HMR_1088No46: (No46) | pmet_HMR_1088 [cytosol] + 9.4162e-06 prot_Q93015 [extracellular] → acetyl-CoA [cytosol] + leukotriene E4 [cytosol] | several | - | NAA80 | -
arm_HMR_1091: (arm) | CoA + N-acetyl-LTE4 → pmet_HMR_1091 | nucleus | - | ZDHHC6 or HHAT or LPCAT2 or NAT14 or SH3GLB1 or ZDHHC8 or PNPLA3 or NAA10 or PORCN or PLA2G15 or ZDHHC2 or YKT6 or NAT9 or NAA40 or LPCAT3 or NAA50 or NAA60 or LPGAT1 or MBOAT7 or NAT10 or ZDHHC4 or ESCO1 or NAT8 or LIPT1 or LPCAT1 or ZDHHC7 or ZDHHC5 or ZDHHC12 or ZDHHC3 or ZDHHC16 or ESCO2 or LCLAT1 or NAA20 or ZDHHC24 or ZDHHC14 or ZDHHC21 or LPCAT4 or ZDHHC13 or MBOAT4 or ZDHHC20 or ZDHHC23 or ZDHHC17 or ZDHHC9 or ZDHHC11 or ZDHHC18 or NAA80 | -
HMR_1091No1: (No1) | 9.4162e-06 prot_Q9H6R6 [extracellular] + pmet_HMR_1091 [nucleus] → acetyl-CoA [nucleus] + leukotriene E4 [nucleus] | several | - | ZDHHC6 | -
arm_HMR_1091_REV: (reversible) (arm) | acetyl-CoA + leukotriene E4 → pmet_HMR_1091_REV | nucleus | - | ZDHHC6 or HHAT or LPCAT2 or NAT14 or SH3GLB1 or ZDHHC8 or PNPLA3 or NAA10 or PORCN or PLA2G15 or ZDHHC2 or YKT6 or NAT9 or NAA40 or LPCAT3 or NAA50 or NAA60 or LPGAT1 or MBOAT7 or NAT10 or ZDHHC4 or ESCO1 or NAT8 or LIPT1 or LPCAT1 or ZDHHC7 or ZDHHC5 or ZDHHC12 or ZDHHC3 or ZDHHC16 or ESCO2 or LCLAT1 or NAA20 or ZDHHC24 or ZDHHC14 or ZDHHC21 or LPCAT4 or ZDHHC13 or MBOAT4 or ZDHHC20 or ZDHHC23 or ZDHHC17 or ZDHHC9 or ZDHHC11 or ZDHHC18 or NAA80 | -
HMR_1091_REVNo1: (reversible) (No1) | 7.215e-06 prot_Q9H6R6 [extracellular] + pmet_HMR_1091_REV [nucleus] → CoA [nucleus] + N-acetyl-LTE4 [nucleus] | several | - | ZDHHC6 | -
HMR_1091_REVNo2: (reversible) (No2) | 7.215e-06 prot_Q5VTY9 [extracellular] + pmet_HMR_1091_REV [nucleus] → CoA [nucleus] + N-acetyl-LTE4 [nucleus] | several | - | HHAT | -
HMR_1091_REVNo3: (reversible) (No3) | 0.00038389 prot_Q7L5N7 [extracellular] + pmet_HMR_1091_REV [nucleus] → CoA [nucleus] + N-acetyl-LTE4 [nucleus] | several | - | LPCAT2 | -
HMR_1091_REVNo4: (reversible) (No4) | 7.215e-06 prot_Q8WUY8 [extracellular] + pmet_HMR_1091_REV [nucleus] → CoA [nucleus] + N-acetyl-LTE4 [nucleus] | several | - | NAT14 | -
HMR_1091_REVNo5: (reversible) (No5) | 7.215e-06 prot_Q9Y371 [extracellular] + pmet_HMR_1091_REV [nucleus] → CoA [nucleus] + N-acetyl-LTE4 [nucleus] | several | - | SH3GLB1 | -
HMR_1091_REVNo6: (reversible) (No6) | 7.215e-06 prot_Q9ULC8 [extracellular] + pmet_HMR_1091_REV [nucleus] → CoA [nucleus] + N-acetyl-LTE4 [nucleus] | several | - | ZDHHC8 | -
HMR_1091_REVNo7: (reversible) (No7) | 3.1095e-08 prot_Q9NST1 [extracellular] + pmet_HMR_1091_REV [nucleus] → CoA [nucleus] + N-acetyl-LTE4 [nucleus] | several | - | PNPLA3 | -
HMR_1091_REVNo8: (reversible) (No8) | 9.2593e-05 prot_P41227 [extracellular] + pmet_HMR_1091_REV [nucleus] → CoA [nucleus] + N-acetyl-LTE4 [nucleus] | several | - | NAA10 | -
HMR_1091_REVNo9: (reversible) (No9) | 7.215e-06 prot_Q9H237 [extracellular] + pmet_HMR_1091_REV [nucleus] → CoA [nucleus] + N-acetyl-LTE4 [nucleus] | several | - | PORCN | -
HMR_1091_REVNo10: (reversible) (No10) | 7.215e-06 prot_Q8NCC3 [extracellular] + pmet_HMR_1091_REV [nucleus] → CoA [nucleus] + N-acetyl-LTE4 [nucleus] | several | - | PLA2G15 | -
HMR_1091_REVNo11: (reversible) (No11) | 7.215e-06 prot_Q9UIJ5 [extracellular] + pmet_HMR_1091_REV [nucleus] → CoA [nucleus] + N-acetyl-LTE4 [nucleus] | several | - | ZDHHC2 | -
HMR_1091_REVNo12: (reversible) (No12) | 7.215e-06 prot_O15498 [extracellular] + pmet_HMR_1091_REV [nucleus] → CoA [nucleus] + N-acetyl-LTE4 [nucleus] | several | - | YKT6 | -
HMR_1091_REVNo13: (reversible) (No13) | 7.215e-06 prot_Q9BTE0 [extracellular] + pmet_HMR_1091_REV [nucleus] → CoA [nucleus] + N-acetyl-LTE4 [nucleus] | several | - | NAT9 | -
HMR_1091_REVNo14: (reversible) (No14) | 7.215e-06 prot_Q86UY6 [extracellular] + pmet_HMR_1091_REV [nucleus] → CoA [nucleus] + N-acetyl-LTE4 [nucleus] | several | - | NAA40 | -
HMR_1091_REVNo15: (reversible) (No15) | 0.00038389 prot_Q6P1A2 [extracellular] + pmet_HMR_1091_REV [nucleus] → CoA [nucleus] + N-acetyl-LTE4 [nucleus] | several | - | LPCAT3 | -
HMR_1091_REVNo16: (reversible) (No16) | 0.0015432 prot_Q9GZZ1 [extracellular] + pmet_HMR_1091_REV [nucleus] → CoA [nucleus] + N-acetyl-LTE4 [nucleus] | several | - | NAA50 | -
HMR_1091_REVNo17: (reversible) (No17) | 7.215e-06 prot_Q9H7X0 [extracellular] + pmet_HMR_1091_REV [nucleus] → CoA [nucleus] + N-acetyl-LTE4 [nucleus] | several | - | NAA60 | -
HMR_1091_REVNo18: (reversible) (No18) | 7.215e-06 prot_Q92604 [extracellular] + pmet_HMR_1091_REV [nucleus] → CoA [nucleus] + N-acetyl-LTE4 [nucleus] | several | - | LPGAT1 | -
HMR_1091_REVNo19: (reversible) (No19) | 7.215e-06 prot_Q96N66 [extracellular] + pmet_HMR_1091_REV [nucleus] → CoA [nucleus] + N-acetyl-LTE4 [nucleus] | several | - | MBOAT7 | -
HMR_1091_REVNo20: (reversible) (No20) | 7.215e-06 prot_Q9H0A0 [extracellular] + pmet_HMR_1091_REV [nucleus] → CoA [nucleus] + N-acetyl-LTE4 [nucleus] | several | - | NAT10 | -
HMR_1091_REVNo21: (reversible) (No21) | 7.215e-06 prot_Q9NPG8 [extracellular] + pmet_HMR_1091_REV [nucleus] → CoA [nucleus] + N-acetyl-LTE4 [nucleus] | several | - | ZDHHC4 | -
HMR_1091_REVNo22: (reversible) (No22) | 7.215e-06 prot_Q5FWF5 [extracellular] + pmet_HMR_1091_REV [nucleus] → CoA [nucleus] + N-acetyl-LTE4 [nucleus] | several | - | ESCO1 | -
HMR_1091_REVNo23: (reversible) (No23) | 7.215e-06 prot_Q9UHE5 [extracellular] + pmet_HMR_1091_REV [nucleus] → CoA [nucleus] + N-acetyl-LTE4 [nucleus] | several | - | NAT8 | -
HMR_1091_REVNo24: (reversible) (No24) | 7.215e-06 prot_Q9Y234 [extracellular] + pmet_HMR_1091_REV [nucleus] → CoA [nucleus] + N-acetyl-LTE4 [nucleus] | several | - | LIPT1 | -
HMR_1091_REVNo25: (reversible) (No25) | 0.00038389 prot_Q8NF37 [extracellular] + pmet_HMR_1091_REV [nucleus] → CoA [nucleus] + N-acetyl-LTE4 [nucleus] | several | - | LPCAT1 | -
HMR_1091_REVNo26: (reversible) (No26) | 7.215e-06 prot_Q9NXF8 [extracellular] + pmet_HMR_1091_REV [nucleus] → CoA [nucleus] + N-acetyl-LTE4 [nucleus] | several | - | ZDHHC7 | -
HMR_1091_REVNo27: (reversible) (No27) | 7.215e-06 prot_Q9C0B5 [extracellular] + pmet_HMR_1091_REV [nucleus] → CoA [nucleus] + N-acetyl-LTE4 [nucleus] | several | - | ZDHHC5 | -
HMR_1091_REVNo28: (reversible) (No28) | 7.215e-06 prot_Q96GR4 [extracellular] + pmet_HMR_1091_REV [nucleus] → CoA [nucleus] + N-acetyl-LTE4 [nucleus] | several | - | ZDHHC12 | -
HMR_1091_REVNo29: (reversible) (No29) | 7.215e-06 prot_Q9NYG2 [extracellular] + pmet_HMR_1091_REV [nucleus] → CoA [nucleus] + N-acetyl-LTE4 [nucleus] | several | - | ZDHHC3 | -
HMR_1091_REVNo30: (reversible) (No30) | 7.215e-06 prot_Q969W1 [extracellular] + pmet_HMR_1091_REV [nucleus] → CoA [nucleus] + N-acetyl-LTE4 [nucleus] | several | - | ZDHHC16 | -
HMR_1091_REVNo31: (reversible) (No31) | 7.215e-06 prot_Q56NI9 [extracellular] + pmet_HMR_1091_REV [nucleus] → CoA [nucleus] + N-acetyl-LTE4 [nucleus] | several | - | ESCO2 | -
HMR_1091_REVNo32: (reversible) (No32) | 7.215e-06 prot_Q6UWP7 [extracellular] + pmet_HMR_1091_REV [nucleus] → CoA [nucleus] + N-acetyl-LTE4 [nucleus] | several | - | LCLAT1 | -
HMR_1091_REVNo33: (reversible) (No33) | 0.0015432 prot_P61599 [extracellular] + pmet_HMR_1091_REV [nucleus] → CoA [nucleus] + N-acetyl-LTE4 [nucleus] | several | - | NAA20 | -
HMR_1091_REVNo34: (reversible) (No34) | 7.215e-06 prot_Q6UX98 [extracellular] + pmet_HMR_1091_REV [nucleus] → CoA [nucleus] + N-acetyl-LTE4 [nucleus] | several | - | ZDHHC24 | -
HMR_1091_REVNo35: (reversible) (No35) | 7.215e-06 prot_Q8IZN3 [extracellular] + pmet_HMR_1091_REV [nucleus] → CoA [nucleus] + N-acetyl-LTE4 [nucleus] | several | - | ZDHHC14 | -
HMR_1091_REVNo36: (reversible) (No36) | 7.215e-06 prot_Q8IVQ6 [extracellular] + pmet_HMR_1091_REV [nucleus] → CoA [nucleus] + N-acetyl-LTE4 [nucleus] | several | - | ZDHHC21 | -
HMR_1091_REVNo37: (reversible) (No37) | 0.00038389 prot_Q643R3 [extracellular] + pmet_HMR_1091_REV [nucleus] → CoA [nucleus] + N-acetyl-LTE4 [nucleus] | several | - | LPCAT4 | -
HMR_1091_REVNo38: (reversible) (No38) | 7.215e-06 prot_Q8IUH4 [extracellular] + pmet_HMR_1091_REV [nucleus] → CoA [nucleus] + N-acetyl-LTE4 [nucleus] | several | - | ZDHHC13 | -
HMR_1091_REVNo39: (reversible) (No39) | 7.215e-06 prot_Q96T53 [extracellular] + pmet_HMR_1091_REV [nucleus] → CoA [nucleus] + N-acetyl-LTE4 [nucleus] | several | - | MBOAT4 | -
HMR_1091_REVNo40: (reversible) (No40) | 7.215e-06 prot_Q5W0Z9 [extracellular] + pmet_HMR_1091_REV [nucleus] → CoA [nucleus] + N-acetyl-LTE4 [nucleus] | several | - | ZDHHC20 | -
HMR_1091_REVNo41: (reversible) (No41) | 7.215e-06 prot_Q8IYP9 [extracellular] + pmet_HMR_1091_REV [nucleus] → CoA [nucleus] + N-acetyl-LTE4 [nucleus] | several | - | ZDHHC23 | -
HMR_1091_REVNo42: (reversible) (No42) | 7.215e-06 prot_Q8IUH5 [extracellular] + pmet_HMR_1091_REV [nucleus] → CoA [nucleus] + N-acetyl-LTE4 [nucleus] | several | - | ZDHHC17 | -
HMR_1091_REVNo43: (reversible) (No43) | 7.215e-06 prot_Q9Y397 [extracellular] + pmet_HMR_1091_REV [nucleus] → CoA [nucleus] + N-acetyl-LTE4 [nucleus] | several | - | ZDHHC9 | -
HMR_1091_REVNo44: (reversible) (No44) | 7.215e-06 prot_Q9H8X9 [extracellular] + pmet_HMR_1091_REV [nucleus] → CoA [nucleus] + N-acetyl-LTE4 [nucleus] | several | - | ZDHHC11 | -
HMR_1091_REVNo45: (reversible) (No45) | 7.215e-06 prot_Q9NUE0 [extracellular] + pmet_HMR_1091_REV [nucleus] → CoA [nucleus] + N-acetyl-LTE4 [nucleus] | several | - | ZDHHC18 | -